Multi-process regulation > UPR (Unfolded Protein Response) signalling > S1P/S2P-bZIP17/28 pathway > transcription factor (bZIP17/28)
Magnolia biondii, MapMan bin assignment (PLAZA 5.0)

Identifier: 27.11.2.3
Parent bin: Multi-process regulation > UPR (Unfolded Protein Response) signalling > S1P/S2P-bZIP17/28 pathway

Genes assigned to this bin (1):
- MBI19_g04333_MAGBIO
